Coenzyme metabolism > FMN/FAD biosynthesis > FMN hydrolase
Punica granatum, MapMan bin assignment (PLAZA 5.0)

Identifier: 7.10.10
Parent bin: Coenzyme metabolism > FMN/FAD biosynthesis

Genes assigned to this bin (1):
- PGR031G0982
